# Nucleotide excision repair - Hoeflea alexandrii
KEGG pathway hoax03420
Organism: Hoeflea alexandrii (Prokaryotes > Bacteria > Alphaproteobacteria > Hoeflea)
Projected from a reference pathway through KEGG orthologs, so not all of it need apply to this organism.
Only part of this genome's gene assignments is listed here.
Class: Genetic Information Processing > Replication and repair

Nucleotide excision repair (NER) is a mechanism to recognize and repair bulky DNA damage caused by compounds, environmental carcinogens, and exposure to UV-light. In humans hereditary defects in the NER pathway are linked to at least three diseases: xeroderma pigmentosum (XP), Cockayne syndrome (CS), and trichothiodystrophy (TTD). The repair of damaged DNA involves at least 30 polypeptides within two different sub-pathways of NER known as transcription-coupled repair (TCR-NER) and global genome repair (GGR-NER). TCR refers to the expedited repair of lesions located in the actively transcribed strand of genes by RNA polymerase II (RNAP II). In GGR-NER the first step of damage recognition involves XPC-hHR23B complex together with XPE complex (in prokaryotes, uvrAB complex). The following steps of GGR-NER and TCR-NER are similar.

## Genes
* ligA (ABWH89_10030): DNA ligase (NAD+) [K01972; EC 6.5.1.2]
* polA (ABWH89_02930): DNA polymerase I [K02335; EC 2.7.7.7]
* uvrB (ABWH89_10160): excinuclease ABC subunit B [K03702]
* mfd (ABWH89_15320): transcription-repair coupling factor (superfamily II helicase) [K03723; EC 5.6.2.4]
